DNA replication - Saccharibacillus brassicae
KEGG pathway saca03030
Organism: Saccharibacillus brassicae (Prokaryotes > Bacteria > Bacilli > Saccharibacillus)
Genes are placed on KEGG's reference pathway by orthology. The organism may not use every step.
Class: Genetic Information Processing > Replication and repair

A complex network of interacting proteins and enzymes is required for DNA replication. Generally, DNA replication follows a multistep enzymatic pathway. At the DNA replication fork, a DNA helicase (DnaB or MCM complex) precedes the DNA synthetic machinery and unwinds the duplex parental DNA in cooperation with the SSB or RPA. On the leading strand, replication occurs continuously in a 5 to 3 direction, whereas on the lagging strand, DNA replication occurs discontinuously by synthesis and joining of short Okazaki fragments. In prokaryotes, the leading strand replication apparatus consists of a DNA polymerase (pol III core), a sliding clamp (beta), and a clamp loader (gamma delta complex). The DNA primase (DnaG) is needed to form RNA primers. Normally, during replication of the lagging-strand DNA template, an RNA primer is removed either by an RNase H or by the 5 to 3 exonuclease activity of DNA pol I, and the DNA ligase joins the Okazaki fragments. In eukaryotes, three DNA polymerases (alpha, delta, and epsilon) have been identified. DNA primase forms a permanent complex with DNA polymerase alpha. PCNA and RFC function as a clamp and a clamp loader. FEN 1 and RNase H1 remove the RNA from the Okazaki fragments and DNA ligase I joins the DNA.

Genes
- FFV09_15705: hypothetical protein [K02342; EC 2.7.7.7]
- FFV09_18665: 3'-5' exonuclease [K02342; EC 2.7.7.7]
- FFV09_17965: DNA polymerase III subunit alpha [K02337; EC 2.7.7.7]
- FFV09_19765: PolC-type DNA polymerase III [K03763; EC 2.7.7.7]
- dnaX (FFV09_11150): DNA polymerase III subunit gamma/tau [K02343; EC 2.7.7.7]
- holB (FFV09_10715): DNA polymerase III subunit delta' [K02341; EC 2.7.7.7]
- holA (FFV09_03135): DNA polymerase III subunit delta [K02340; EC 2.7.7.7]
- dnaN (FFV09_10635): DNA polymerase III subunit beta [K02338; EC 2.7.7.7]
- dnaB (FFV09_10480): replicative DNA helicase [K02314; EC 5.6.2.3]
- FFV09_02945: DNA primase [K02316; EC 2.7.7.101]
- ssb (FFV09_10540): single-stranded DNA-binding protein [K03111]
- FFV09_02535: ribonuclease H [K03469; EC 3.1.26.4]
- FFV09_19465: ribonuclease HII [K03470; EC 3.1.26.4]
- polA (FFV09_18065): DNA polymerase I [K02335; EC 2.7.7.7]
- ligA (FFV09_07915): NAD-dependent DNA ligase LigA [K01972; EC 6.5.1.2]
